Organism: Acidilobus saccharovorans 345-15. Proteins placed by automatic annotation (unreviewed entries).

Sub-pathway: (R)-mevalonate from acetyl-CoA
Step 3 of 3: hydroxymethylglutaryl-CoA reductase (NADPH) (EC 1.1.1.34). Genes: ASAC_1038 (D9Q2A5)
  (R)-mevalonate + 2 NADP(+) + CoA = (3S)-3-hydroxy-3-methylglutaryl-CoA + 2 NADPH + 2 H(+) [RHEA:15989]

Pathway: (R)-mevalonate biosynthesis (metabolic intermediate biosynthesis) in Acidilobus saccharovorans 345-15.
